Organism: Acetobacter pomorum. Proteins placed by automatic annotation (unreviewed entries).

Sub-pathway: dUMP from dCTP (dUTP route)
Step 1 of 2: dCTP deaminase (EC 3.5.4.13). Genes: dcd (CSR02_00960, A0A2G4RG58)
  dCTP + H2O + H(+) = dUTP + NH4(+) [RHEA:22680]
Step 2 of 2: dUTP diphosphatase (EC 3.6.1.23). Genes: dut (CSR02_09195, A0A2G4RBA9)
  dUTP + H2O = dUMP + diphosphate + H(+) [RHEA:10248]

Pathway: dUMP biosynthesis (pyrimidine metabolism) in Acetobacter pomorum.
